A KEGG organism pathway
Organism: Vairimorpha necatrix (Eukaryotes > Fungi > Fungi incertae sedis > Microsporidia)
Projected from a reference pathway through KEGG orthologs, so not all of it need apply to this organism.
Only part of this genome's gene assignments is listed here.

## Reactions
* D-Glyceraldehyde 3-phosphate <=> 3-Phospho-D-glyceroyl phosphate. D-Glyceraldehyde 3-phosphate + Orthophosphate + NAD+ <=> 3-Phospho-D-glyceroyl phosphate + NADH + H+ (R01061, EC 1.2.1.12). Catalysed by glyceraldehyde 3-phosphate dehydrogenase (phosphorylating): VNE69_03315.
* 3-Phospho-D-glycerate <=> 2-Phospho-D-glycerate. 2-Phospho-D-glycerate <=> 3-Phospho-D-glycerate (R01518, EC 5.4.2.12). Catalysed by 2,3-bisphosphoglycerate-independent phosphoglycerate mutase: VNE69_07183.
* Pyruvate + Thiamin diphosphate => 2-(alpha-Hydroxyethyl)thiamine diphosphate. Pyruvate + Thiamin diphosphate <=> 2-(alpha-Hydroxyethyl)thiamine diphosphate + CO2 (R00014, EC 1.2.4.1). Catalysed by pyruvate dehydrogenase E1 component subunit alpha: VNE69_12010.
* 2-(alpha-Hydroxyethyl)thiamine diphosphate + Enzyme N6-(lipoyl)lysine <=> [Dihydrolipoyllysine-residue acetyltransferase] S-acetyldihydrolipoyllysine + Thiamin diphosphate (R03270, EC 1.2.4.1). Catalysed by pyruvate dehydrogenase E1 component subunit alpha: VNE69_12010.

Name of this pathway: Glycolysis / Gluconeogenesis - Vairimorpha necatrix
KEGG pathway vnx00010
Class: Metabolism > Carbohydrate metabolism

## Modules complete in this genome
* Glycolysis, core module involving three-carbon compounds (M00002)
* Glycolysis (Embden-Meyerhof pathway), glucose => pyruvate (M00001)
